UMP biosynthesis via de novo pathway in Sandaracinobacteroides saxicola

Class: Pyrimidine metabolism. Proteins placed by automatic annotation (unreviewed entries).

Sub-pathway: (S)-dihydroorotate from bicarbonate
Step 1 of 3: carbamoyl-phosphate synthase (glutamine-hydrolyzing) (EC 6.3.5.5); glutaminase (EC 3.5.1.2). Genes: carA (H3309_08870, A0A7G5IDU5)
  hydrogencarbonate + L-glutamine + 2 ATP + H2O = carbamoyl phosphate + L-glutamate + 2 ADP + phosphate + 2 H(+) [RHEA:18633]
  L-glutamine + H2O = L-glutamate + NH4(+) [RHEA:15889]
Step 1 of 3: carbamoyl-phosphate synthase (glutamine-hydrolyzing) (EC 6.3.5.5); carbamoyl-phosphate synthase (ammonia) (EC 6.3.4.16). Genes: carB (H3309_08840, A0A7G5IDT9)
  hydrogencarbonate + L-glutamine + 2 ATP + H2O = carbamoyl phosphate + L-glutamate + 2 ADP + phosphate + 2 H(+) [RHEA:18633]
  hydrogencarbonate + NH4(+) + 2 ATP = carbamoyl phosphate + 2 ADP + phosphate + 2 H(+) [RHEA:18029]
Step 2 of 3: aspartate carbamoyltransferase (EC 2.1.3.2). Genes: pyrB (H3309_10910, A0A7G5IMP6)
  carbamoyl phosphate + L-aspartate = N-carbamoyl-L-aspartate + phosphate + H(+) [RHEA:20013]

Sub-pathway: orotate from (S)-dihydroorotate (quinone route)
Step 1 of 1: dihydroorotate dehydrogenase (quinone) (EC 1.3.5.2). Genes: H3309_00225 (A0A7G5IHY7)
  (S)-dihydroorotate + a quinone = orotate + a quinol [RHEA:30187]

Sub-pathway: UMP from orotate
Step 1 of 2: orotate phosphoribosyltransferase (EC 2.4.2.10). Genes: pyrE (H3309_09815, A0A7G5IML3)
  orotidine 5'-phosphate + diphosphate = orotate + 5-phospho-alpha-D-ribose 1-diphosphate [RHEA:10380]
Step 2 of 2: orotidine-5'-phosphate decarboxylase (EC 4.1.1.23). Genes: pyrF (H3309_15440, A0A7G5IH34)
  orotidine 5'-phosphate + H(+) = UMP + CO2 [RHEA:11596]
